# RNA biosynthesis > RNA polymerase II-dependent transcription > transcription co-activation > SAGA complex > HAT histone acetyltransferase module > component ADA2

Organism: Allium sativum
Source: MapMan bin assignment (PLAZA 5.0)

Genes assigned to this bin (1):
- Asa7G02558

Identifier: 15.3.4.3.1.2
Parent bin: RNA biosynthesis > RNA polymerase II-dependent transcription > transcription co-activation > SAGA complex > HAT histone acetyltransferase module
